Organism: Actinokineospora alba. Proteins placed by automatic annotation (unreviewed entries).

Sub-pathway: L-homocysteine from S-adenosyl-L-homocysteine
Step 1 of 1: adenosylhomocysteinase (EC 3.13.2.1). Genes: ahcY (SAMN05192558_11164, A0A1H0UBA9)
  S-adenosyl-L-homocysteine + H2O = L-homocysteine + adenosine [RHEA:21708]

Pathway: L-homocysteine biosynthesis (amino-acid biosynthesis) in Actinokineospora alba.
